One subsystem of AGORA2 Scardovia inopinata F0304, a genome-scale metabolic model of Scardovia inopinata F0304, version 2.01: 8 reactions and 5 genes.

- 2-Dehydropantoate <=> 3-methyl-2-oxobutanoate + formaldehyde in the cytosol. 2 dehydropantoate formaldehyde lyase 3 methyl 2 oxobutanoate forming, encoded by g.2728.peg.1321.
- apoprotein + CoA => acyl carrier protein + H+ + adenosine 3,5-bismonophosphate(4-) in the cytosol. acyl-carrier protein synthase (EC 2.7.8.7), encoded by g.2728.peg.434.
- ATP + (R)-Pantothenate => D-4-Phosphopantothenate + ADP + H+ in the cytosol. Pantothenate Kinase (EC 2.7.1.33), encoded by 641146.3.590_9.peg.
- D-4-Phosphopantothenate + ATP + L-cysteine => N-((R)-4-Phosphopantothenoyl)-L-cysteine + AMP + H+ + Diphosphate in the cytosol. Phosphopantothenate-Cysteine Ligase (EC 6.3.2.-, 6.3.2.5), no gene assigned.
- N-((R)-4-Phosphopantothenoyl)-L-cysteine + H+ => CO2 + Pantetheine 4-phosphate in the cytosol. Phosphopantothenoylcysteine Decarboxylase (EC 4.1.1.36), no gene assigned.
- ATP + H+ + Pantetheine 4-phosphate => Dephospho-CoA + Diphosphate in the cytosol. Phosphopantetheine Adenylyltransferase (Ec 2.7.7.3), encoded by 641146.3.1260_15.peg.
- ATP + Dephospho-CoA => ADP + CoA + H+ in the cytosol. Dephospho Coenzyme A Kinase (EC 2.7.1.24), encoded by 641146.3.653_12.peg.
- ATP + pantetheine <=> ADP + H+ + Pantetheine 4-phosphate in the cytosol. ATP:Pantothenate 4-Phosphotransferase (EC 2.7.1.33), encoded by 641146.3.590_9.peg.

Genes: g.2728.peg.1321, g.2728.peg.434, 641146.3.653_12.peg, 641146.3.590_9.peg, 641146.3.1260_15.peg

Subsystem: CoA synthesis